Type V secretion system in Neisseria gonorrhoeae FA 1090

Genome GCF_000006845.1 (Betaproteobacteria); 3 of 4 orthologous groups present.

- FhaC, Two-partner (type Vb) secretion system  protein, HlyB/FhaC/ShlB/HecB family (COG2831): NGO_RS03575 (WP_010358038.1, 190 aa), NGO_RS03580 (WP_012503666.1, 342 aa)
- TamB, Autotransporter translocation and assembly protein TamB (COG2911): NGO_RS09820 (WP_003705164.1, 1389 aa)
- Hia, Type Vc autotransporter adhesin, Ata/Hia family (COG5295): NGO_RS10575 (WP_010951402.1, 435 aa), NGO_RS11855 (WP_232469644.1, 220 aa)
Not found in this genome: EstA (COG5571)
